L-methionine biosynthesis via salvage pathway in Gluconobacter kanchanaburiensis NBRC 103587

Class: Amino-acid biosynthesis. Proteins placed by automatic annotation (unreviewed entries).

Sub-pathway: S-methyl-5-thio-alpha-D-ribose 1-phosphate from S-methyl-5'-thioadenosine (phosphorylase route)
Step 1 of 1: S-methyl-5'-thioadenosine phosphorylase (EC 2.4.2.28). Genes: mtnP (GKA01_03000, A0A511B5W8)
  S-methyl-5'-thioadenosine + phosphate = 5-(methylsulfanyl)-alpha-D-ribose 1-phosphate + adenine [RHEA:11852]

Sub-pathway: L-methionine from S-methyl-5-thio-alpha-D-ribose 1-phosphate
Step 1 of 6: S-methyl-5-thioribose-1-phosphate isomerase (EC 5.3.1.23). Genes: mtnA (GKA01_00090, A0A511B521)
  5-(methylsulfanyl)-alpha-D-ribose 1-phosphate = 5-(methylsulfanyl)-D-ribulose 1-phosphate [RHEA:19989]
  5-deoxy-alpha-D-ribose 1-phosphate = 5-deoxy-D-ribulose 1-phosphate [RHEA:61296]
Step 2 of 6: methylthioribulose 1-phosphate dehydratase (EC 4.2.1.109). Genes: mtnB (GKA01_15060, A0A511B7C7)
  5-(methylsulfanyl)-D-ribulose 1-phosphate = 5-methylsulfanyl-2,3-dioxopentyl phosphate + H2O [RHEA:15549]
Step 3 of 6: acireductone synthase (EC 3.1.3.77). Genes: mtnC (GKA01_15080, A0A511B9B6)
  5-methylsulfanyl-2,3-dioxopentyl phosphate + H2O = 1,2-dihydroxy-5-(methylsulfanyl)pent-1-en-3-one + phosphate [RHEA:21700]
Step 5 of 6: acireductone dioxygenase (Ni(2+)-requiring) (EC 1.13.11.53); acireductone dioxygenase (Fe(2+)-requiring) (EC 1.13.11.54). Genes: mtnD (GKA01_15070, A0A511B763)
  1,2-dihydroxy-5-(methylsulfanyl)pent-1-en-3-one + O2 = 3-(methylsulfanyl)propanoate + CO + formate + 2 H(+) [RHEA:14161]
  1,2-dihydroxy-5-(methylsulfanyl)pent-1-en-3-one + O2 = 4-methylsulfanyl-2-oxobutanoate + formate + 2 H(+) [RHEA:24504]
